Organism: Methylobacterium variabile. Proteins placed by automatic annotation (unreviewed entries).

Sub-pathway: L-homoserine from L-aspartate
Step 1 of 3: aspartate kinase (EC 2.7.2.4). Genes: VQ02_18730 (A0A0J6SLU8)
  L-aspartate + ATP = 4-phospho-L-aspartate + ADP [RHEA:23776]
Step 2 of 3: aspartate-semialdehyde dehydrogenase (EC 1.2.1.11). Genes: asd (VQ02_10585, A0A0J6SUY7)
  L-aspartate 4-semialdehyde + phosphate + NADP(+) = 4-phospho-L-aspartate + NADPH + H(+) [RHEA:24284]

Sub-pathway: L-methionine from L-homocysteine (MetH route)
Step 1 of 1: methionine synthase (EC 2.1.1.13). Genes: VQ02_29050 (A0A0J6UUD1)
  (6S)-5-methyl-5,6,7,8-tetrahydrofolate + L-homocysteine = (6S)-5,6,7,8-tetrahydrofolate + L-methionine [RHEA:11172]

Sub-pathway: O-acetyl-L-homoserine from L-homoserine
Step 1 of 1: homoserine O-acetyltransferase (EC 2.3.1.31). Genes: metX (VQ02_08575, A0A0J6T3B7)
  L-homoserine + acetyl-CoA = O-acetyl-L-homoserine + CoA [RHEA:13701]

Not placed at a step:
Other members. Genes: VQ02_14800 (A0A0J6STD4)

Pathway: L-methionine biosynthesis via de novo pathway (amino-acid biosynthesis) in Methylobacterium variabile.
